A KEGG organism pathway
Organism: Streptococcus periodonticum (Prokaryotes > Bacteria > Bacilli > Streptococcus)
Projected from a reference pathway through KEGG orthologs, so not all of it need apply to this organism.

Reactions:
  L-Glutamate => L-Glutamyl 5-phosphate. ATP + L-Glutamate <=> ADP + L-Glutamyl 5-phosphate (R00239, EC 2.7.2.11). Catalysed by glutamate 5-kinase: EHW89_03655.
  L-Glutamyl 5-phosphate => L-Glutamate 5-semialdehyde. L-Glutamate 5-semialdehyde + Orthophosphate + NADP+ <=> L-Glutamyl 5-phosphate + NADPH + H+ (R03313, EC 1.2.1.41). Catalysed by glutamate-5-semialdehyde dehydrogenase: EHW89_03660.

Name of this pathway: Carbapenem biosynthesis - Streptococcus periodonticum
KEGG pathway spei00332
Class: Metabolism > Biosynthesis of other secondary metabolites
